A KEGG organism pathway
Organism: Mycobacterium avium 104 (Prokaryotes > Bacteria > Actinomycetota > Mycobacterium)
Derived from the reference map by orthology, which does not show that the pathway is active here.

Reaction sequence 1:
1) Acetyl-CoA <=> Acetyl phosphate. Acetyl-CoA + Orthophosphate <=> CoA + Acetyl phosphate (R00230, EC 2.3.1.8). Catalysed by phosphate acetyltransferase: MAV_4760.
2) Acetyl phosphate <=> Acetate. ATP + Acetate <=> ADP + Acetyl phosphate (R00315, EC 2.7.2.1). Catalysed by acetate kinase: ackA (MAV_4758).

Further reactions:
L-Cysteate => Taurine. L-Cysteate <=> Taurine + CO2 (R01682, EC 4.1.1.15). Catalysed by glutamate decarboxylase: MAV_4373.
L-Glutamate => 2-Oxoglutarate. L-Glutamate + NAD+ + H2O <=> 2-Oxoglutarate + Ammonia + NADH + H+ (R00243, EC 1.4.1.2). Catalysed by glutamate dehydrogenase: MAV_1696.
Taurine => 5-L-Glutamyl-taurine. (5-L-Glutamyl)-peptide + Taurine <=> Peptide + 5-L-Glutamyl-taurine (R01687, EC 2.3.2.2). Catalysed by gamma-glutamyltranspeptidase / glutathione hydrolase: ggt (MAV_0717).
L-Alanine <=> Pyruvate. L-Alanine + NAD+ + H2O <=> Pyruvate + Ammonia + NADH + H+ (R00396, EC 1.4.1.1). Catalysed by alanine dehydrogenase: ald (MAV_3674).
3-Sulfino-L-alanine => Hypotaurine. 3-Sulfino-L-alanine <=> Hypotaurine + CO2 (R02466, EC 4.1.1.15). Catalysed by glutamate decarboxylase: MAV_4373.

Name of this pathway: Taurine and hypotaurine metabolism - Mycobacterium avium 104
KEGG pathway mav00430
Class: Metabolism > Metabolism of other amino acids

Modules complete in this genome:
Phosphate acetyltransferase-acetate kinase pathway, acetyl-CoA => acetate (M00579)
